A KEGG organism pathway
Organism: Anoxybacillus ayderensis (Prokaryotes > Bacteria > Bacilli > Anoxybacillus)
Genes are placed on KEGG's reference pathway by orthology. The organism may not use every step.
Only part of this genome's gene assignments is listed here.

[Reaction sequence 1]
1) alpha-D-Glucose => alpha-D-Glucose 6-phosphate. ATP + alpha-D-Glucose <=> ADP + alpha-D-Glucose 6-phosphate (R01786, EC 2.7.1.2). Catalysed by glucokinase: B379_12060.
2) alpha-D-Glucose 6-phosphate <=> D-Fructose 6-phosphate (R13199, EC 5.3.1.9). Catalysed by glucose-6-phosphate isomerase: B379_09160.
3) D-Fructose 6-phosphate => D-Fructose 1,6-bisphosphate. ATP + D-Fructose 6-phosphate <=> ADP + D-Fructose 1,6-bisphosphate (R00756, EC 2.7.1.11). Catalysed by 6-phosphofructokinase 1: pfkA (B379_10340).
4) D-Fructose 1,6-bisphosphate <=> Glycerone phosphate + D-Glyceraldehyde 3-phosphate (R01068, EC 4.1.2.13). Catalysed by fructose-bisphosphate aldolase, class II: fba (B379_07510).
5) Glycerone phosphate <=> D-Glyceraldehyde 3-phosphate. D-Glyceraldehyde 3-phosphate <=> Glycerone phosphate (R01015, EC 5.3.1.1). Catalysed by triosephosphate isomerase (TIM): B379_08695.
6) D-Glyceraldehyde 3-phosphate <=> 3-Phospho-D-glyceroyl phosphate. D-Glyceraldehyde 3-phosphate + Orthophosphate + NAD+ <=> 3-Phospho-D-glyceroyl phosphate + NADH + H+ (R01061, EC 1.2.1.12, 1.2.1.59). Catalysed by glyceraldehyde 3-phosphate dehydrogenase (phosphorylating): gap (B379_08685); glyceraldehyde-3-phosphate dehydrogenase (NAD(P)+) (phosphorylating): B379_10420. Alternatively: D-Glyceraldehyde 3-phosphate + Orthophosphate + NADP+ <=> 3-Phospho-D-glyceroyl phosphate + NADPH + H+ (R01063, EC 1.2.1.59). Catalysed by glyceraldehyde-3-phosphate dehydrogenase (NAD(P)+) (phosphorylating): B379_10420.
7) 3-Phospho-D-glyceroyl phosphate <=> 3-Phospho-D-glycerate. ATP + 3-Phospho-D-glycerate <=> ADP + 3-Phospho-D-glyceroyl phosphate (R01512, EC 2.7.2.3). Catalysed by phosphoglycerate kinase: pgk (B379_08690).
8) 3-Phospho-D-glycerate <=> 2-Phospho-D-glycerate. 2-Phospho-D-glycerate <=> 3-Phospho-D-glycerate (R01518, EC 5.4.2.12). Catalysed by 2,3-bisphosphoglycerate-independent phosphoglycerate mutase: B379_08700.
9) 2-Phospho-D-glycerate <=> Phosphoenolpyruvate. 2-Phospho-D-glycerate <=> Phosphoenolpyruvate + H2O (R00658, EC 4.2.1.11). Catalysed by enolase 1/2/3: B379_08705.
10) Phosphoenolpyruvate => Pyruvate. ATP + Pyruvate <=> ADP + Phosphoenolpyruvate (R00200, EC 2.7.1.40). Catalysed by pyruvate kinase: pyk (B379_10345).

[Reaction sequence 2]
1) Oxaloacetate => Phosphoenolpyruvate. ATP + Oxaloacetate <=> ADP + Phosphoenolpyruvate + CO2 (R00341, EC 4.1.1.49). Catalysed by phosphoenolpyruvate carboxykinase (ATP): pckA (B379_09875).
2) Phosphoenolpyruvate <=> 2-Phospho-D-glycerate. Reaction R00658 (B379_08705), as in step 9 of reaction sequence 1.
3) 2-Phospho-D-glycerate <=> 3-Phospho-D-glycerate. Reaction R01518 (B379_08700), as in step 8 of reaction sequence 1.
4) 3-Phospho-D-glycerate <=> 3-Phospho-D-glyceroyl phosphate. Reaction R01512 (pgk), as in step 7 of reaction sequence 1.
5) 3-Phospho-D-glyceroyl phosphate <=> D-Glyceraldehyde 3-phosphate. Reaction R01061 (gap, B379_10420), as in step 6 of reaction sequence 1. Alternatively: Reaction R01063 (B379_10420), as in step 6 of reaction sequence 1.
6) D-Glyceraldehyde 3-phosphate <=> Glycerone phosphate. Reaction R01015 (B379_08695), as in step 5 of reaction sequence 1.
7) Glycerone phosphate + D-Glyceraldehyde 3-phosphate <=> D-Fructose 1,6-bisphosphate. Reaction R01068 (fba), as in step 4 of reaction sequence 1.
8) D-Fructose 1,6-bisphosphate => D-Fructose 6-phosphate. D-Fructose 1,6-bisphosphate + H2O <=> D-Fructose 6-phosphate + Orthophosphate (R00762, EC 3.1.3.11). Catalysed by fructose-1,6-bisphosphatase II: glpX (B379_07525).

[Reaction sequence 3]
1) Pyruvate + Thiamin diphosphate => 2-(alpha-Hydroxyethyl)thiamine diphosphate. Pyruvate + Thiamin diphosphate <=> 2-(alpha-Hydroxyethyl)thiamine diphosphate + CO2 (R00014, EC 1.2.4.1). Catalysed by pyruvate dehydrogenase E1 component subunit alpha: pdhA (B379_01935); pyruvate dehydrogenase E1 component subunit beta: B379_01930.
2) 2-(alpha-Hydroxyethyl)thiamine diphosphate + Enzyme N6-(lipoyl)lysine <=> [Dihydrolipoyllysine-residue acetyltransferase] S-acetyldihydrolipoyllysine + Thiamin diphosphate (R03270, EC 1.2.4.1). Catalysed by pyruvate dehydrogenase E1 component subunit alpha: pdhA; pyruvate dehydrogenase E1 component subunit beta: B379_01930.
3) [Dihydrolipoyllysine-residue acetyltransferase] S-acetyldihydrolipoyllysine <=> Acetyl-CoA + Enzyme N6-(dihydrolipoyl)lysine. Acetyl-CoA + Enzyme N6-(dihydrolipoyl)lysine <=> CoA + [Dihydrolipoyllysine-residue acetyltransferase] S-acetyldihydrolipoyllysine (R02569, EC 2.3.1.12). Catalysed by pyruvate dehydrogenase E2 component (dihydrolipoyllysine-residue acetyltransferase): B379_01925.
- Alternative to steps 1-3: Pyruvate => Acetyl-CoA. Pyruvate + CoA + NAD+ <=> Acetyl-CoA + CO2 + NADH + H+ (R00209, EC 1.2.1.104). Catalysed by pyruvate dehydrogenase E1 component subunit alpha: pdhA; pyruvate dehydrogenase E1 component subunit beta: B379_01930; dihydrolipoyl dehydrogenase: lpdA (B379_01920), lpdA (B379_12395); pyruvate dehydrogenase E2 component (dihydrolipoyllysine-residue acetyltransferase): B379_01925. Alternatively: 2 Reduced ferredoxin + Acetyl-CoA + CO2 + 2 H+ <=> 2 Oxidized ferredoxin + Pyruvate + CoA (R01196, EC 1.2.7.1, 1.2.7.11). Catalysed by pyruvate ferredoxin oxidoreductase alpha subunit: B379_14475; pyruvate ferredoxin oxidoreductase gamma subunit: B379_14470; 2-oxoglutarate/2-oxoacid ferredoxin oxidoreductase subunit alpha: B379_15575; 2-oxoglutarate/2-oxoacid ferredoxin oxidoreductase subunit beta: B379_15570.
4) Enzyme N6-(dihydrolipoyl)lysine <=> Enzyme N6-(lipoyl)lysine. Enzyme N6-(dihydrolipoyl)lysine + NAD+ <=> Enzyme N6-(lipoyl)lysine + NADH + H+ (R07618, EC 1.8.1.4). Catalysed by dihydrolipoyl dehydrogenase: lpdA.

[Further reactions]
- alpha-D-Glucose <=> beta-D-Glucose (R01602, EC 5.1.3.3). Catalysed by aldose 1-epimerase: B379_10535.
- beta-D-Glucose => beta-D-Glucose 6-phosphate. ATP + beta-D-Glucose <=> ADP + beta-D-Glucose 6-phosphate (R01600, EC 2.7.1.2). Catalysed by glucokinase: B379_12060.
- alpha-D-Glucose 6-phosphate <=> beta-D-Glucose 6-phosphate (R02739, EC 5.3.1.9). Catalysed by glucose-6-phosphate isomerase: B379_09160.
- alpha-D-Glucose 6-phosphate <=> beta-D-Fructose 6-phosphate (R02740, EC 5.3.1.9). Catalysed by glucose-6-phosphate isomerase: B379_09160.
- Acetaldehyde <=> Acetate. Acetaldehyde + NAD+ + H2O <=> Acetate + NADH + H+ (R00710, EC 1.2.1.3). Catalysed by aldehyde dehydrogenase (NAD+): B379_05235.
- Acetaldehyde <=> Acetate. Acetaldehyde + NADP+ + H2O <=> Acetate + NADPH + H+ (R00711, EC 1.2.1.-). Catalysed by aldehyde dehydrogenase: B379_00460.
- (S)-Lactate <=> Pyruvate. (S)-Lactate + NAD+ <=> Pyruvate + NADH + H+ (R00703, EC 1.1.1.27). Catalysed by L-lactate dehydrogenase: B379_12030.
- Ethanol <=> Acetaldehyde. Ethanol + NAD+ <=> Acetaldehyde + NADH + H+ (R00754, EC 1.1.1.1). Catalysed by acetaldehyde dehydrogenase / alcohol dehydrogenase: B379_07165; alcohol dehydrogenase, propanol-preferring: B379_04770.
- D-Glucose 1-phosphate <=> alpha-D-Glucose 6-phosphate (R00959, EC 5.4.2.2). Catalysed by phosphoglucomutase: B379_04045.
- D-Glucose => alpha-D-Glucose 6-phosphate. Protein N(pi)-phospho-L-histidine + D-Glucose <=> Protein histidine + alpha-D-Glucose 6-phosphate (R02738, EC 2.7.1.199). Catalysed by sugar PTS system EIIA component: B379_07220; glucose PTS system EIICBA or EIICB component: B379_02145.
- Salicin => Salicin 6-phosphate. Protein N(pi)-phospho-L-histidine + Salicin <=> Protein histidine + Salicin 6-phosphate (R04394, EC 2.7.1.-). Catalysed by sugar PTS system EIIA component: B379_07220.
- Arbutin => Arbutin 6-phosphate. Protein N(pi)-phospho-L-histidine + Arbutin <=> Protein histidine + Arbutin 6-phosphate (R05132, EC 2.7.1.-). Catalysed by sugar PTS system EIIA component: B379_07220.

This pathway is Glycolysis / Gluconeogenesis - Anoxybacillus ayderensis.
KEGG pathway aayd00010
Class: Metabolism > Carbohydrate metabolism

[Modules complete in this genome]
- Glycolysis, core module involving three-carbon compounds (M00002)
- Gluconeogenesis, oxaloacetate => fructose-6P (M00003)
- Glycolysis (Embden-Meyerhof pathway), glucose => pyruvate (M00001)
- Pyruvate oxidation, pyruvate => acetyl-CoA (M00307)
